Organism: Hoyosella subflava DQS3-9A1, genome GCF_000214175.1 (Actinomycetota); 18 of 24 orthologous groups of one pathway present.

- CysG, Uroporphyrinogen-III C-methyltransferase (COG0007; EC 2.1.1.107): AS9A_RS03130 (WP_013805446.1, 519 aa), AS9A_RS07800 (WP_013806412.1, 416 aa)
  uroporphyrinogen III + 2 S-adenosyl-L-methionine = precorrin-2 + 2 S-adenosyl-L-homocysteine + H(+)
- CobF, Precorrin-2 methylase (COG2243; EC 2.1.1.130): AS9A_RS09860 (WP_013806833.1, 500 aa), AS9A_RS17180 (WP_013808378.1, 253 aa)
  precorrin-2 + S-adenosyl-L-methionine = precorrin-3A + S-adenosyl-L-homocysteine + H(+)
- CobJ, Precorrin-3B methylase (COG1010; EC 2.1.1.131): AS9A_RS09860 (WP_013806833.1, 500 aa)
  precorrin-3B + S-adenosyl-L-methionine = precorrin-4 + S-adenosyl-L-homocysteine + 3 H(+)
- CobM, Precorrin-4 methylase (COG2875; EC 2.1.1.133;EC 2.1.1.271): AS9A_RS09820 (WP_013806825.1, 249 aa)
  precorrin-4 + S-adenosyl-L-methionine = precorrin-5 + S-adenosyl-L-homocysteine; Co-precorrin-4 + S-adenosyl-L-methionine = Co-precorrin-5A + S-adenosyl-L-homocysteine + H(+)
- CobK, Precorrin-6x reductase (COG2099; EC 1.3.1.54): AS9A_RS09825 (WP_013806826.1, 245 aa)
  precorrin-6B + NADP(+) = precorrin-6A + NADPH + 2 H(+)
- CobL, Precorrin-6B methylase 1 (COG2241; EC 2.1.1.132): AS9A_RS09815 (WP_013806824.1, 404 aa)
  precorrin-6B + 2 S-adenosyl-L-methionine = precorrin-8X + 2 S-adenosyl-L-homocysteine + CO2 + 3 H(+)
- CobL, Precorrin-6B methylase 2 (COG2242; EC 2.1.1.132): AS9A_RS09815 (WP_013806824.1, 404 aa)
  precorrin-6B + 2 S-adenosyl-L-methionine = precorrin-8X + 2 S-adenosyl-L-homocysteine + CO2 + 3 H(+)
- CobH, Precorrin-8X methylmutase CbiC/CobH (COG2082; EC 5.4.99.61): AS9A_RS09865 (WP_041451768.1, 207 aa)
  precorrin-8X + 3 H(+) = hydrogenobyrinate
- CobB, Cobyrinic acid a,c-diamide synthase (COG1797; EC 6.3.5.9;EC6.3.5.11): AS9A_RS07790 (WP_049793689.1, 468 aa)
  hydrogenobyrinate + 2 L-glutamine + 2 ATP + 2 H2O = hydrogenobyrinate a,c-diamide + 2 L-glutamate + 2 ADP + 2 phosphate + 2 H(+); cob(II)yrinate + 2 L-glutamine + 2 ATP + 2 H2O = cob(II)yrinate a,c diamide + 2 L-glutamate + 2 ADP + 2 phosphate + 2 H(+)
- CobN, Cobalamin biosynthesis protein CobN, Mg-chelatase (COG1429; EC 6.6.1.2): AS9A_RS09910 (WP_013806844.1, 1200 aa)
  hydrogenobyrinate a,c-diamide + Co(2+) + ATP + H2O = cob(II)yrinate a,c diamide + ADP + phosphate + 5 H(+)
- BtuR, ATP:corrinoid adenosyltransferase (COG2109; EC 2.5.1.17): AS9A_RS24575 (WP_013806408.1, 206 aa)
  (1) 2 cob(II)alamin + reduced [electron-transfer flavoprotein] + 2 ATP = 2 adenosylcob(III)alamin + 2 triphosphate + oxidized [electron-transfer flavoprotein] + 3 H(+). (2) 2 cob(II)yrinate a,c diamide + reduced [electron-transfer flavoprotein] + 2 ATP = 2 adenosylcob(III)yrinate a,c-diamide + 2 triphosphate + oxidized [electron-transfer flavoprotein] + 3 H(+)
- PduO, Cob(II)alamin adenosyltransferase (COG2096; EC 2.5.1.17): AS9A_RS15630 (WP_013808041.1, 202 aa)
  (1) 2 cob(II)alamin + reduced [electron-transfer flavoprotein] + 2 ATP = 2 adenosylcob(III)alamin + 2 triphosphate + oxidized [electron-transfer flavoprotein] + 3 H(+). (2) 2 cob(II)yrinate a,c diamide + reduced [electron-transfer flavoprotein] + 2 ATP = 2 adenosylcob(III)yrinate a,c-diamide + 2 triphosphate + oxidized [electron-transfer flavoprotein] + 3 H(+)
- CobQ, Cobyric acid synthase (COG1492; EC 6.3.5.10): AS9A_RS07710 (WP_013806393.1, 510 aa)
  adenosylcob(III)yrinate a,c-diamide + 4 L-glutamine + 4 ATP + 4 H2O = adenosylcob(III)yrate + 4 L-glutamate + 4 ADP + 4 phosphate + 4 H(+)
- CbiB, Cobalamin biosynthesis protein CobD/CbiB (COG1270; EC 6.3.1.10): AS9A_RS06005 (WP_041450900.1, 317 aa)
  (1) (R)-1-aminopropan-2-yl phosphate + adenosylcob(III)yrate + ATP = adenosylcob(III)inamide phosphate + ADP + phosphate + H(+). (2) (R)-1-aminopropan-2-ol + adenosylcob(III)yrate + ATP = adenosylcob(III)inamide + ADP + phosphate + H(+)
- CobU, Adenosyl cobinamide kinase/adenosyl cobinamide phosphate guanylyltransferase (COG2087; EC 2.7.7.62;EC 2.7.1.156): AS9A_RS06160 (WP_013806070.1, 177 aa)
  adenosylcob(III)inamide phosphate + GTP + H(+) = adenosylcob(III)inamide-GDP + diphosphate; (1) adenosylcob(III)inamide + GTP = adenosylcob(III)inamide phosphate + GDP + H(+). (2) adenosylcob(III)inamide + ATP = adenosylcob(III)inamide phosphate + ADP + H(+)
- CobS, Cobalamin synthase CobS (adenosylcobinamide-GDP ribazoletransferase) (COG0368; EC 2.7.8.26): AS9A_RS06150 (WP_041451595.1, 249 aa)
  (1) alpha-ribazole + adenosylcob(III)inamide-GDP = adenosylcob(III)alamin + GMP + H(+). (2) alpha-ribazole 5'-phosphate + adenosylcob(III)inamide-GDP = adenosylcob(III)alamin 5'-phosphate + GMP + H(+)
- SirB, Sirohydrochlorin ferrochelatase (COG2138; EC 4.99.1.3): AS9A_RS17995 (WP_013808542.1, 232 aa)
  (1) Co-sirohydrochlorin + 2 H(+) = sirohydrochlorin + Co(2+). (2) Co-precorrin-2 + 3 H(+) = precorrin-2 + Co(2+)
- CobT, NaMN:DMB phosphoribosyltransferase (COG2038; EC 2.4.2.21): AS9A_RS06155 (WP_237707935.1, 343 aa)
  5,6-dimethylbenzimidazole + nicotinate beta-D-ribonucleotide = alpha-ribazole 5'-phosphate + nicotinate + H(+)
Not found in this genome: CobT2 (COG4547), CobY (COG2266), CbiK (COG4822), CbiG (COG2073), CbiD (COG1903), CbiZ (COG1865)

Pathway or system: Cobalamine/B12 biosynthesis.
